Photosynthesis > photophosphorylation > photosystem II > assembly > HCF244-OHP assembly factor complex > component OHP2
Daucus carota, MapMan bin assignment (PLAZA 5.0)

Identifier: 1.1.1.3.7.3
Parent bin: Photosynthesis > photophosphorylation > photosystem II > assembly > HCF244-OHP assembly factor complex

Genes assigned to this bin (1):
- DCAR_001160
